Pathway: Lipopolysaccharide biosynthesis - Achromobacter xylosoxidans A8
KEGG pathway axy00540
Organism: Achromobacter xylosoxidans A8 (Prokaryotes > Bacteria > Betaproteobacteria > Achromobacter)
Genes are placed on KEGG's reference pathway by orthology. The organism may not use every step.
Class: Metabolism > Glycan biosynthesis and metabolism

Lipopolysaccharide (LPS) is the major component of the outer membrane of Gram-negative bacteria consisting of three domains: a hydrophobic anchor called lipid A, a non-repeating core oligosaccharide (OS) and a repetitive glycan polymer called O-antigen or O-polysaccharide (O-PS). The enzymes for the biosynthesis of lipid A are well conserved among Gram-negative bacterial species. The core OS connecting lipid A with O-antigen is divided into inner and outer parts. Five core types, K-12 and R1-R4, are identified in Escherichia coli, with the common inner part composed of Kdo (ketodeoxyoctulosonic acid) and Hep (heptose) residues and the outer part made of various sugar residues. O-antigen is the most variable part used for serotyping of pathogenic Escherichia coli, where about 170 types are known. All three domains are involved in toxicity, pathogenicity, antimicrobial resistance and other activities.

KDO2-lipid A biosynthesis, Raetz pathway, LpxL-LpxM type (module M00060, partly present):
(1) UDP-N-acetyl-alpha-D-glucosamine => UDP-3-O-(3-hydroxytetradecanoyl)-N-acetylglucosamine. (3R)-3-Hydroxytetradecanoyl-[acyl-carrier protein] + UDP-N-acetyl-alpha-D-glucosamine <=> Acyl-carrier protein + UDP-3-O-(3-hydroxytetradecanoyl)-N-acetylglucosamine (R04567, EC 2.3.1.129). Catalysed by UDP-N-acetylglucosamine acyltransferase: lpxA (AXYL_02813).
(2) UDP-3-O-(3-hydroxytetradecanoyl)-N-acetylglucosamine => UDP-3-O-(3-hydroxytetradecanoyl)-D-glucosamine. UDP-3-O-(3-hydroxytetradecanoyl)-N-acetylglucosamine + H2O <=> UDP-3-O-(3-hydroxytetradecanoyl)-D-glucosamine + Acetate (R04587, EC 3.5.1.108). Catalysed by UDP-3-O-[3-hydroxymyristoyl] N-acetylglucosamine deacetylase: lpxC (AXYL_00795).
(3) UDP-3-O-(3-hydroxytetradecanoyl)-D-glucosamine => UDP-2,3-bis(3-hydroxytetradecanoyl)glucosamine. UDP-3-O-(3-hydroxytetradecanoyl)-D-glucosamine + (3R)-3-Hydroxytetradecanoyl-[acyl-carrier protein] <=> UDP-2,3-bis(3-hydroxytetradecanoyl)glucosamine + Acyl-carrier protein (R04550, EC 2.3.1.191). Catalysed by UDP-3-O-[3-hydroxymyristoyl] glucosamine N-acyltransferase: lpxD (AXYL_02811).
(4) UDP-2,3-bis(3-hydroxytetradecanoyl)glucosamine => Lipid X. UDP-2,3-bis(3-hydroxytetradecanoyl)glucosamine + H2O <=> UMP + Lipid X (R04549, EC 3.6.1.54). Catalysed by UDP-2,3-diacylglucosamine hydrolase: lpxH (AXYL_04543).
(5) UDP-2,3-bis(3-hydroxytetradecanoyl)glucosamine + Lipid X => Lipid A disaccharide. UDP-2,3-bis(3-hydroxytetradecanoyl)glucosamine + Lipid X <=> UDP + Lipid A disaccharide (R04606, EC 2.4.1.182). Catalysed by lipid-A-disaccharide synthase: lpxB (AXYL_02814).
(6) Lipid A disaccharide => 2,3,2'3'-Tetrakis(3-hydroxytetradecanoyl)-D-glucosaminyl-1,6-beta-D-glucosamine 1,4'-bisphosphate. ATP + Lipid A disaccharide <=> ADP + 2,3,2'3'-Tetrakis(3-hydroxytetradecanoyl)-D-glucosaminyl-1,6-beta-D-glucosamine 1,4'-bisphosphate (R04657, EC 2.7.1.130). Catalysed by tetraacyldisaccharide 4'-kinase: lpxK (AXYL_04143).
(7) 2,3,2'3'-Tetrakis(3-hydroxytetradecanoyl)-D-glucosaminyl-1,6-beta-D-glucosamine 1,4'-bisphosphate => 3-Deoxy-D-manno-octulosonyl-lipid IV(A). 2,3,2'3'-Tetrakis(3-hydroxytetradecanoyl)-D-glucosaminyl-1,6-beta-D-glucosamine 1,4'-bisphosphate + CMP-3-deoxy-D-manno-octulosonate <=> 3-Deoxy-D-manno-octulosonyl-lipid IV(A) + CMP (R04658, EC 2.4.99.12). Catalysed by 3-deoxy-D-manno-octulosonic-acid transferase: waaA (AXYL_06280).
(8) 3-Deoxy-D-manno-octulosonyl-lipid IV(A) => KDO2-lipid IVA. 3-Deoxy-D-manno-octulosonyl-lipid IV(A) + CMP-3-deoxy-D-manno-octulosonate <=> KDO2-lipid IVA + CMP (R05074, EC 2.4.99.13). Catalysed by 3-deoxy-D-manno-octulosonic-acid transferase: waaA.
(9) KDO2-lipid IVA => Lauroyl-KDO2-lipid IV(A). Dodecanoyl-[acyl-carrier protein] + KDO2-lipid IVA <=> Lauroyl-KDO2-lipid IV(A) + Acyl-carrier protein (R05146, EC 2.3.1.241). Catalysed by Kdo2-lipid IVA lauroyltransferase/acyltransferase: AXYL_06244, AXYL_06245.
(10) Lauroyl-KDO2-lipid IV(A) => KDO2-lipid A. Reaction R05075. No gene is listed for this step.

Further reactions:
  Lipid IIA => Lipid IIB. Palmitoylphosphatidylcholine + Lipid IIA <=> 2-Acyl-sn-glycero-3-phosphocholine + Lipid IIB (R12206, EC 2.3.1.251). Catalysed by lipid IVA palmitoyltransferase: pagP (AXYL_00807).
  2,3,2'3'-Tetrakis(3-hydroxytetradecanoyl)-D-glucosaminyl-1,6-beta-D-glucosamine 1,4'-bisphosphate => Lipid IVB. Palmitoylphosphatidylcholine + 2,3,2'3'-Tetrakis(3-hydroxytetradecanoyl)-D-glucosaminyl-1,6-beta-D-glucosamine 1,4'-bisphosphate <=> 2-Acyl-sn-glycero-3-phosphocholine + Lipid IVB (R12187, EC 2.3.1.251). Catalysed by lipid IVA palmitoyltransferase: pagP.
  Lipid IVB => Deacyl-lipid IVB. Lipid IVB + H2O <=> Deacyl-lipid IVB + (R)-3-Hydroxymyristic acid (R12198, EC 3.1.1.-). Catalysed by lipid A 3-O-deacylase: AXYL_01529.
  2,3,2'3'-Tetrakis(3-hydroxytetradecanoyl)-D-glucosaminyl-1,6-beta-D-glucosamine 1,4'-bisphosphate => Deacyl-lipid IVA. 2,3,2'3'-Tetrakis(3-hydroxytetradecanoyl)-D-glucosaminyl-1,6-beta-D-glucosamine 1,4'-bisphosphate + H2O <=> Deacyl-lipid IVA + (R)-3-Hydroxymyristic acid (R12199, EC 3.1.1.-). Catalysed by lipid A 3-O-deacylase: AXYL_01529.
  Deacyl-lipid IVA => Deacyl-lipid IVB. Palmitoylphosphatidylcholine + Deacyl-lipid IVA <=> 2-Acyl-sn-glycero-3-phosphocholine + Deacyl-lipid IVB (R12200, EC 2.3.1.251). Catalysed by lipid IVA palmitoyltransferase: pagP.
  3-Deoxy-D-manno-octulosonyl-lipid IV(A) => 4-O-Phospho-alpha-Kdo-(2->6)-lipid IVA. 3-Deoxy-D-manno-octulosonyl-lipid IV(A) + ATP <=> 4-O-Phospho-alpha-Kdo-(2->6)-lipid IVA + ADP (R09767, EC 2.7.1.166). Catalysed by 3-deoxy-D-manno-octulosonic acid kinase: AXYL_01990.
  KDO2-lipid A => (S)-2-Hydroxymyristate-modified lipid A. KDO2-lipid A + 2-Oxoglutarate + Oxygen <=> (S)-2-Hydroxymyristate-modified lipid A + Succinate + CO2 (R12210, EC 1.14.11.-). Catalysed by beta-hydroxylase: AXYL_02007.
  KDO2-lipid A => C16-KDO2-lipid A. Palmitoylphosphatidylcholine + KDO2-lipid A <=> 2-Acyl-sn-glycero-3-phosphocholine + C16-KDO2-lipid A (R12211, EC 2.3.1.251). Catalysed by lipid IVA palmitoyltransferase: pagP.
  Octadecanoyl-[acyl-carrier protein] + H. pylori KDO2-lipid IVA <=> Stearoyl-KDO2-lipid IVA + Acyl-carrier protein (R12193, EC 2.3.1.-). Catalysed by Kdo2-lipid IVA lauroyltransferase/acyltransferase: AXYL_06244, AXYL_06245.
  3-Deoxy-D-manno-octulosonyl-lipid IV(A) + CMP-3-deoxy-D-manno-octulosonate <=> Di[3-deoxy-D-manno-octulosonyl]-lipid IV(A) + CMP (R06285, EC 2.4.99.13). Catalysed by 3-deoxy-D-manno-octulosonic-acid transferase: waaA.

Other genes on the map:
  rfaC (AXYL_06281): lipopolysaccharide heptosyltransferase I [K02841; EC 2.4.99.23]
  AXYL_02017: glycosyltransferase family 9 protein 1 [K02843; EC 2.4.99.24]

Compounds on the reference map, across all species:
UDP-N-acetyl-alpha-D-glucosamine; D-Ribulose 5-phosphate; Acyl-carrier protein; D-Arabinose 5-phosphate; 3-Deoxy-D-manno-octulosonate; Octadecanoyl-[acyl-carrier protein]; CMP-3-deoxy-D-manno-octulosonate; 3-Deoxy-D-manno-octulosonate 8-phosphate; UDP-2,3-bis(3-hydroxytetradecanoyl)glucosamine; UDP-3-O-(3-hydroxytetradecanoyl)-N-acetylglucosamine; Lipid X; 2,3,2'3'-Tetrakis(3-hydroxytetradecanoyl)-D-glucosaminyl-1,6-beta-D-glucosamine 1,4'-bisphosphate; Lipid A disaccharide; Dodecanoyl-[acyl-carrier protein]; Sedoheptulose 7-phosphate; Tetradecanoyl-[acp]; UDP-3-O-(3-hydroxytetradecanoyl)-D-glucosamine; 3-Deoxy-D-manno-octulosonyl-lipid IV(A); KDO2-lipid IVA; KDO2-lipid A; Lauroyl-KDO2-lipid IV(A); ADP-D-glycero-beta-D-manno-heptose; ADP-L-glycero-beta-D-manno-heptose; D-glycero-beta-D-manno-Heptose 7-phosphate; D-glycero-beta-D-manno-Heptose 1-phosphate; D-glycero-beta-D-manno-Heptose 1,7-bisphosphate; 4-O-Phospho-alpha-Kdo-(2->6)-lipid IVA; D-glycero-alpha-D-manno-Heptose 7-phosphate; D-glycero-alpha-D-manno-Heptose 1,7-bisphosphate; D-glycero-alpha-D-manno-Heptose 1-phosphate; GDP-D-glycero-alpha-D-manno-heptose; Lipid IIA; alpha-Kdo-(2->4)-alpha-Kdo-(2->6)-[4-P-L-Ara4N]-lipid A; (9Z)-Hexadec-9-enoyl-KDO2-lipid IV(A); KDO2-lipid A 1-diphosphate; PEtN-KDO2-lipid A; KDO2-lipid A 1-(2-aminoethyl diphosphate); KDO2-lipid A 1,4'-bis(2-aminoethyl diphosphate); Lipid IVB; Deacyl-lipid IVB; Deacyl-lipid IVA; H. pylori KDO2-lipid A; Palmitoleoyl-myristoyl-KDO2-lipid A; 3'-O-Deacylated KDO2-lipid A; C16-KDO2-lipid A; 1-Dephospho-KDO2-lipid A; 1-PEtN-KDO2-lipid A; 1-PEtN-KDO-lipid A; 4'-Dephosphorylated 1-PEtN-KDO-lipid A; H. pylori KDO-lipid A; Stearoyl-KDO2-lipid IVA; Lipid IIB; (S)-2-Hydroxymyristate-modified lipid A; H. pylori KDO2-lipid IVA

Related pathways:
  Pentose phosphate pathway; Amino sugar and nucleotide sugar metabolism
